Pathway: Glutathione metabolism - Monoglobus pectinilyticus
KEGG pathway mpec00480
Organism: Monoglobus pectinilyticus (Prokaryotes > Bacteria > Clostridia > Monoglobus)
The steps and any description are KEGG's general ones. This genome's genes are matched to them by orthology.
Only part of this genome's gene assignments is listed here.
Class: Metabolism > Metabolism of other amino acids

## Reactions
Putrescine => Spermidine. S-Adenosylmethioninamine + Putrescine <=> 5'-Methylthioadenosine + Spermidine (R01920, EC 2.5.1.16). Catalysed by spermidine synthase: B9O19_01650.
Cadaverine => Aminopropylcadaverine. S-Adenosylmethioninamine + Cadaverine <=> 5'-Methylthioadenosine + Aminopropylcadaverine (R08359, EC 2.5.1.16). Catalysed by spermidine synthase: B9O19_01650.
